A KEGG organism pathway
Organism: Methanobacterium congolense (Prokaryotes > Archaea > Methanobacteriota > Methanobacterium)
Genes are placed on KEGG's reference pathway by orthology. The organism may not use every step.

Reactions
- 3-Hydroxyanthranilate => Cinnavalininate. 2 3-Hydroxyanthranilate + 4 Oxygen <=> Cinnavalininate + 2 Superoxide + 2 Hydrogen peroxide + 2 H+ (R02670, EC 1.11.1.21). Catalysed by catalase-peroxidase: katG (MCBB_0571).
- 2-Oxoadipate => Glutaryl-CoA. 2-Oxoadipate + CoA + NAD+ <=> Glutaryl-CoA + CO2 + NADH + H+ (R01933, EC 1.2.1.-). Catalysed by dihydrolipoyl dehydrogenase: GR (MCBB_0595).
- Acetoacetyl-CoA => Acetyl-CoA. 2 Acetyl-CoA <=> CoA + Acetoacetyl-CoA (R00238, EC 2.3.1.9). Catalysed by acetyl-CoA C-acetyltransferase: MCBB_0925.

The pathway described above: Tryptophan metabolism - Methanobacterium congolense
KEGG pathway mcub00380
Class: Metabolism > Amino acid metabolism
